SRR22360824_bin.21 (ParkinsonLab/Chicken_microbiome): dimethyl sulfide biosynthesis from methionine
Organism: Candidatus Gallimonas gallistercoris
4 reactions and 4 genes.

reaction | equation | compartment | EC | gene rule | PMID
rxn00456_c0: L-methionine methanethiol-lyase (deaminating;2-oxobutanoate-forming) | H2O + L-Methionine -> NH3 + MTTL + 2-Oxobutyrate | cytosol | 4.4.1.11 | k141_107871_561_1970 | -
rxn03263_c0: Selenomethionine methanethiol-lyase (deaminating) | H2O + Selenomethionine <-> NH3 + 2-Oxobutyrate + Methaneselenol | cytosol | 4.4.1.11 | k141_183738_10723_9893 | -
rxn14359_c0: L-methionine methanethiol-lyase | L-Methionine <-> MTTL + 2-Aminobut-2-enoate | cytosol | 4.4.1.11 | k141_22746_3062_4846 | -
rxn14167_c0: 2-Aminobut-2-enoate aminohydrolase (spontaneous) | H2O + 2-Aminobut-2-enoate -> NH3 + 2-Oxobutyrate | cytosol | 4.4.1.11 | k141_45573_7777_8859 | -